Organism: Alkaliflexus Ai-910, genome GCF_023674465.1 (Bacteroidota); 8 of 12 orthologous groups of one pathway present.

- ribA, GTP cyclohydrolase II (COG0807; EC 3.5.4.25): M9189_RS03825 (WP_250724723.1, 413 aa)
  GTP + 4 H2O = 2,5-diamino-6-hydroxy-4-(5-phosphoribosylamino)-pyrimidine + formate + 2 phosphate + 3 H(+)
- RibD1, Diaminohydroxyphosphoribosylaminopyrimidine deaminase (COG0117; EC 3.5.4.26): M9189_RS01700 (WP_250724185.1, 351 aa)
  2,5-diamino-6-hydroxy-4-(5-phosphoribosylamino)-pyrimidine + H2O + H(+) = 5-amino-6-(5-phospho-D-ribosylamino)uracil + NH4(+)
- RibD2, 5-amino-6-(5-phosphoribosylamino)uracil reductase (COG1985; EC 1.1.1.193): M9189_RS01700 (WP_250724185.1, 351 aa)
  5-amino-6-(5-phospho-D-ribitylamino)uracil + NADP(+) = 5-amino-6-(5-phospho-D-ribosylamino)uracil + NADPH + H(+)
- RibB, 3,4-dihydroxy-2-butanone 4-phosphate synthase (COG0108; EC 4.1.99.12): M9189_RS03825 (WP_250724723.1, 413 aa)
  D-ribulose 5-phosphate = (2S)-2-hydroxy-3-oxobutyl phosphate + formate + H(+)
- RibE, 6,7-dimethyl-8-ribityllumazine synthase (COG0054; EC 2.5.1.78): M9189_RS07410 (WP_250722052.1, 162 aa)
  (2S)-2-hydroxy-3-oxobutyl phosphate + 5-amino-6-(D-ribitylamino)uracil = 6,7-dimethyl-8-(1-D-ribityl)lumazine + phosphate + 2 H2O + H(+)
- RibC, Riboflavin synthase (COG0307; EC 2.5.1.9): M9189_RS12460 (WP_250723683.1, 202 aa)
  2 6,7-dimethyl-8-(1-D-ribityl)lumazine + H(+) = 5-amino-6-(D-ribitylamino)uracil + riboflavin
- RibF1, FAD synthase (COG0196; EC 2.7.7.2): M9189_RS01445 (WP_250724136.1, 313 aa)
  FMN + ATP + H(+) = FAD + diphosphate
- RibL, FAD synthase (COG0615; EC 2.7.7.2): M9189_RS08000 (WP_250722207.1, 133 aa)
  FMN + ATP + H(+) = FAD + diphosphate
Not found in this genome: gch3 (COG2429), ArfB (COG1402), RibCA (COG1731), RifK (COG1339)

Pathway or system: Riboflavin/FAD biosynthesis.
